Biotin biosynthesis in Cytobacillus horneckiae

Class: Cofactor biosynthesis. Proteins placed by automatic annotation (unreviewed entries).

Sub-pathway: 7,8-diaminononanoate from 8-amino-7-oxononanoate (SAM route)
Step 1 of 1: adenosylmethionine--8-amino-7-oxononanoate transaminase (EC 2.6.1.62). Genes: bioA (CWS20_19805, A0A2N0ZCJ9)
  (8S)-8-amino-7-oxononanoate + S-adenosyl-L-methionine = S-adenosyl-4-methylsulfanyl-2-oxobutanoate + (7R,8S)-7,8-diammoniononanoate [RHEA:16861]

Sub-pathway: biotin from 7,8-diaminononanoate
Step 1 of 2: dethiobiotin synthase (EC 6.3.3.3). Genes: bioD (CWS20_19810, A0A2N0ZCK4)
  (7R,8S)-7,8-diammoniononanoate + CO2 + ATP = (4R,5S)-dethiobiotin + ADP + phosphate + 3 H(+) [RHEA:15805]
  (7R,8S)-8-amino-7-(carboxyamino)nonanoate + ATP = (4R,5S)-dethiobiotin + ADP + phosphate + H(+) [RHEA:63684]
Step 2 of 2: biotin synthase (EC 2.8.1.6). Genes: bioB (CWS20_19795, A0A2N0ZCJ6)
  (4R,5S)-dethiobiotin + (sulfur carrier)-SH + 2 reduced [2Fe-2S]-[ferredoxin] + 2 S-adenosyl-L-methionine = (sulfur carrier)-H + biotin + 2 5'-deoxyadenosine + 2 L-methionine + 2 oxidized [2Fe-2S]-[ferredoxin] [RHEA:22060]
